A KEGG organism pathway
Organism: Bos indicus (zebu cattle) (Eukaryotes > Animals > Mammals > Artiodactyla)
The steps and any description are KEGG's general ones. This genome's genes are matched to them by orthology.

## Reaction sequence 1
Step 1: L-Glutamate => 4-Aminobutanoate. L-Glutamate <=> 4-Aminobutanoate + CO2 (R00261, EC 4.1.1.15). Catalysed by glutamate decarboxylase: GAD2 (109567789), GAD1 (109576439), 109577691.
Step 2: 4-Aminobutanoate <=> Succinate semialdehyde. 4-Aminobutanoate + 2-Oxoglutarate <=> Succinate semialdehyde + L-Glutamate (R01648, EC 2.6.1.19). Catalysed by 4-aminobutyrate aminotransferase / (S)-3-amino-2-methylpropionate transaminase: ABAT (109578538).
Step 3: Succinate semialdehyde => Succinate. Succinate semialdehyde + NAD+ + H2O <=> Succinate + NADH + H+ (R00713, EC 1.2.1.24). Catalysed by succinate-semialdehyde dehydrogenase: ALDH5A1 (109577165).

## Reaction sequence 2 (genes listed for only part of it)
Step 1: Acetyl-CoA <=> Acetoacetyl-CoA. 2 Acetyl-CoA <=> CoA + Acetoacetyl-CoA (R00238, EC 2.3.1.9). Catalysed by acetyl-CoA C-acetyltransferase: ACAT2 (109568233), ACAT1 (109569710).
Step 2: Acetoacetyl-CoA + Acetyl-CoA => (S)-3-Hydroxy-3-methylglutaryl-CoA. (S)-3-Hydroxy-3-methylglutaryl-CoA + CoA <=> Acetyl-CoA + H2O + Acetoacetyl-CoA (R01978, EC 2.3.3.10). Catalysed by hydroxymethylglutaryl-CoA synthase: HMGCS2 (109555855), HMGCS1 (109574933), 109574946.
Step 3: (S)-3-Hydroxy-3-methylglutaryl-CoA => Acetoacetate + Acetyl-CoA. (S)-3-Hydroxy-3-methylglutaryl-CoA <=> Acetyl-CoA + Acetoacetate (R01360, EC 4.1.3.4). Catalysed by hydroxymethylglutaryl-CoA lyase: HMGCL (109573889), HMGCLL1 (109576535).
Step 4: Acetoacetate <=> (R)-3-Hydroxybutanoate. (R)-3-Hydroxybutanoate + NAD+ <=> Acetoacetate + NADH + H+ (R01361, EC 1.1.1.30). Catalysed by 3-hydroxybutyrate dehydrogenase: BDH1 (109556327).
Step 5: From the product of step 3: Acetoacetate => Acetone. Reaction R01366. No gene is listed for this step.

## Further reactions
- Acetoacetate <=> Acetoacetyl-CoA. Succinyl-CoA + Acetoacetate <=> Succinate + Acetoacetyl-CoA (R00410, EC 2.8.3.5). Catalysed by 3-oxoacid CoA-transferase: OXCT2 (109556653), BMP8A (109556909), 109557109, OXCT1 (109574693).
- Acetoacetate => Acetoacetyl-CoA. ATP + Acetoacetate + CoA <=> AMP + Diphosphate + Acetoacetyl-CoA (R01357, EC 6.2.1.16). Catalysed by acetoacetyl-CoA synthetase: AACS (109571450).
- Butanoyl-CoA => Crotonoyl-CoA. Butanoyl-CoA + FAD <=> FADH2 + Crotonoyl-CoA (R01175, EC 1.3.8.1). Catalysed by butyryl-CoA dehydrogenase: ACADS (109571341).
- Butanoic acid => Butanoyl-CoA. ATP + Butanoic acid + CoA <=> AMP + Diphosphate + Butanoyl-CoA (R01176, EC 6.2.1.2). Catalysed by medium-chain acyl-CoA synthetase: ACSM3 (109578487), ACSM2B (109578666), ACSM5 (109578712); medium-chain acyl-CoA ligase / lipoate-activating enzyme: ACSM1 (109578603).
- Crotonoyl-CoA <=> (S)-3-Hydroxybutanoyl-CoA. (S)-3-Hydroxybutanoyl-CoA <=> Crotonoyl-CoA + H2O (R03026, EC 4.2.1.17). Catalysed by enoyl-CoA hydratase: ECHS1 (109553027); enoyl-CoA hydratase / 3-hydroxyacyl-CoA dehydrogenase / 3,2-trans-enoyl-CoA isomerase: EHHADH (109557289); enoyl-CoA hydratase / long-chain 3-hydroxyacyl-CoA dehydrogenase: HADHA (109566315).
- (S)-3-Hydroxybutanoyl-CoA <=> Acetoacetyl-CoA. (S)-3-Hydroxybutanoyl-CoA + NAD+ <=> Acetoacetyl-CoA + NADH + H+ (R01975, EC 1.1.1.35). Catalysed by 3-hydroxyacyl-CoA dehydrogenase: HADH (109560267); enoyl-CoA hydratase / 3-hydroxyacyl-CoA dehydrogenase / 3,2-trans-enoyl-CoA isomerase: EHHADH.
- 2-Oxoglutarate => 2-Hydroxyglutarate. 2-Hydroxyglutarate + FAD <=> 2-Oxoglutarate + FADH2 (R03534, EC 1.1.99.2). Catalysed by 2-hydroxyglutarate dehydrogenase: L2HGDH (109565017).

Name of this pathway: Butanoate metabolism - Bos indicus (zebu cattle)
KEGG pathway biu00650
Class: Metabolism > Carbohydrate metabolism

## Modules complete in this genome
- GABA (gamma-Aminobutyrate) shunt (M00027)
